Photosynthesis > photophosphorylation > photosystem II > repair and reassembly cycle > protease (FtsH2/8)
Spirodela polyrhiza, MapMan bin assignment (MapMan store resource 545)

Identifier: 1.1.1.4.2
Parent bin: Photosynthesis > photophosphorylation > photosystem II > repair and reassembly cycle

Genes assigned to this bin (2):
- spipo11g0035500
- spipo1g0081400
